A KEGG organism pathway
Organism: Candidatus Ponderosibacter sp. Uisw_141_02 (Prokaryotes > Bacteria > Alphaproteobacteria > Ponderosibacter)
Derived from the reference map by orthology, which does not show that the pathway is active here.
Only part of this genome's gene assignments is listed here.

Reaction sequence 1 (genes listed for only part of it):
(1) L-Glutamate => L-Glutamyl-tRNA(Glu). tRNA(Glu) + L-Glutamate + ATP <=> L-Glutamyl-tRNA(Glu) + Diphosphate + AMP (R05578, EC 6.1.1.17). Catalysed by glutamyl-tRNA synthetase: gltX (ABXT40_05920), gltX (ABXT40_06950).
(2) L-Glutamyl-tRNA(Glu) => (S)-4-Amino-5-oxopentanoate. Reaction R04109.
(3) (S)-4-Amino-5-oxopentanoate => 5-Aminolevulinate. Reaction R02272.
(4) 5-Aminolevulinate => Porphobilinogen. 2 5-Aminolevulinate <=> Porphobilinogen + 2 H2O (R00036, EC 4.2.1.24). Catalysed by porphobilinogen synthase: hemB (ABXT40_06035).
(5) Porphobilinogen => Hydroxymethylbilane. 4 Porphobilinogen + H2O <=> Hydroxymethylbilane + 4 Ammonia (R00084, EC 2.5.1.61). Catalysed by hydroxymethylbilane synthase: hemC (ABXT40_00210).
(6) Hydroxymethylbilane => Uroporphyrinogen III. Reaction R03165.
(7) Uroporphyrinogen III => Coproporphyrinogen III. Uroporphyrinogen III <=> Coproporphyrinogen III + 4 CO2 (R03197, EC 4.1.1.37). Catalysed by uroporphyrinogen decarboxylase: hemE (ABXT40_11435).
(8) Coproporphyrinogen III => Protoporphyrinogen IX. Coproporphyrinogen III + Oxygen <=> Protoporphyrinogen IX + 2 CO2 + 2 H2O (R03220, EC 1.3.3.3). Catalysed by coproporphyrinogen III oxidase: hemF (ABXT40_02495).
(9) Protoporphyrinogen IX => Protoporphyrin. Protoporphyrinogen IX + 3 Acceptor <=> Protoporphyrin + 3 Reduced acceptor (R12605, EC 1.3.99.-). Catalysed by protoporphyrinogen IX oxidase: hemJ (ABXT40_11430).
(10) Protoporphyrin => Heme. Reaction R00310.

Further reactions:
- Hydrogenobyrinate a,c diamide => Cob(II)yrinate a,c diamide. Hydrogenobyrinate a,c diamide + Cobalt ion + ATP + H2O <=> Cob(II)yrinate a,c diamide + Orthophosphate + ADP + H+ (R05227, EC 6.6.1.2). Catalysed by cobaltochelatase CobS: cobS (ABXT40_10640); cobaltochelatase CobT: cobT (ABXT40_10645).
- Uroporphyrinogen I => Coproporphyrinogen I. Uroporphyrinogen I <=> Coproporphyrinogen I + 4 CO2 (R04972, EC 4.1.1.37). Catalysed by uroporphyrinogen decarboxylase: hemE.
- Heme => Heme O. Heme + H2O + trans,trans-Farnesyl diphosphate <=> Heme O + Diphosphate (R07411, EC 2.5.1.141). Catalysed by heme o synthase: cyoE (ABXT40_02280).

The pathway described above: Porphyrin metabolism - Candidatus Ponderosibacter sp. Uisw_141_02
KEGG pathway pond00860
Class: Metabolism > Metabolism of cofactors and vitamins
